# Arginine and proline metabolism - Candidatus Nitrosacidococcus tergens
KEGG pathway ntg00330
Organism: Candidatus Nitrosacidococcus tergens (Prokaryotes > Bacteria > other Gammaproteobacteria > Nitrosacidococcus)
The steps and any description are KEGG's general ones. This genome's genes are matched to them by orthology.
Class: Metabolism > Amino acid metabolism

Proline biosynthesis, glutamate => proline (module M00015, complete in this genome):
1. L-Glutamate => L-Glutamyl 5-phosphate. ATP + L-Glutamate <=> ADP + L-Glutamyl 5-phosphate (R00239, EC 2.7.2.11). Catalysed by glutamate 5-kinase: proB (NSCAC_1710).
2. L-Glutamyl 5-phosphate => L-Glutamate 5-semialdehyde. L-Glutamate 5-semialdehyde + Orthophosphate + NADP+ <=> L-Glutamyl 5-phosphate + NADPH + H+ (R03313, EC 1.2.1.41). Catalysed by glutamate-5-semialdehyde dehydrogenase: proA (NSCAC_1515).
3. L-Glutamate 5-semialdehyde <=> (S)-1-Pyrroline-5-carboxylate. L-Glutamate 5-semialdehyde <=> (S)-1-Pyrroline-5-carboxylate + H2O (R03314). Non-enzymatic.
4. (S)-1-Pyrroline-5-carboxylate <=> L-Proline. L-Proline + NADP+ <=> (S)-1-Pyrroline-5-carboxylate + NADPH + H+ (R01251, EC 1.5.1.2). Catalysed by pyrroline-5-carboxylate reductase: proC (NSCAC_1692).

Polyamine biosynthesis, arginine => agmatine => putrescine => spermidine (module M00133, partly present):
1. L-Arginine => Agmatine. L-Arginine <=> Agmatine + CO2 (R00566, EC 4.1.1.19). Catalysed by arginine decarboxylase: speA (NSCAC_1386).
2. Agmatine => Putrescine. Reaction R01157. No gene is listed for this step.
3. New starting compound: S-Adenosyl-L-methionine => S-Adenosylmethioninamine. S-Adenosyl-L-methionine + H+ <=> S-Adenosylmethioninamine + CO2 (R00178, EC 4.1.1.50). Catalysed by S-adenosylmethionine decarboxylase: speD (NSCAC_1205).
4. S-Adenosylmethioninamine + Putrescine => Spermidine. S-Adenosylmethioninamine + Putrescine <=> 5'-Methylthioadenosine + Spermidine (R01920, EC 2.5.1.16). Catalysed by spermidine synthase: speE (NSCAC_1385).

Further reactions:
(S)-1-Pyrroline-5-carboxylate <=> L-Proline. L-Proline + NAD+ <=> (S)-1-Pyrroline-5-carboxylate + NADH + H+ (R01248, EC 1.5.1.2). Catalysed by pyrroline-5-carboxylate reductase: proC.
N-Carbamoylputrescine => Putrescine. N-Carbamoylputrescine + H2O <=> Putrescine + CO2 + Ammonia (R01152, EC 3.5.1.53). Catalysed by N-carbamoylputrescine amidase: NSCAC_1239.
L-1-Pyrroline-3-hydroxy-5-carboxylate => Hydroxyproline. Hydroxyproline + NAD+ <=> L-1-Pyrroline-3-hydroxy-5-carboxylate + NADH + H+ (R03291, EC 1.5.1.2). Catalysed by pyrroline-5-carboxylate reductase: proC.
L-1-Pyrroline-3-hydroxy-5-carboxylate => Hydroxyproline. Hydroxyproline + NADP+ <=> L-1-Pyrroline-3-hydroxy-5-carboxylate + NADPH + H+ (R03293, EC 1.5.1.2). Catalysed by pyrroline-5-carboxylate reductase: proC.
L-erythro-4-Hydroxyglutamate => (4R)-4-Hydroxy-2-oxoglutarate. L-erythro-4-Hydroxyglutamate + 2-Oxoglutarate <=> (4R)-4-Hydroxy-2-oxoglutarate + L-Glutamate (R05052, EC 2.6.1.1). Catalysed by aspartate aminotransferase: aspC (NSCAC_1014).
L-erythro-4-Hydroxyglutamate => (4R)-4-Hydroxy-2-oxoglutarate. D-Aspartate + (4R)-4-Hydroxy-2-oxoglutarate <=> Oxaloacetate + L-erythro-4-Hydroxyglutamate (R05053, EC 2.6.1.21). Catalysed by D-alanine transaminase: dat (NSCAC_1485).

Compounds on the reference map, across all species:
Peptide; S-Adenosyl-L-methionine; Pyruvate; L-Glutamate; Glyoxylate; L-Arginine; L-Ornithine; Urea; Putrescine; L-Proline; Agmatine; Sarcosine; p-Coumaroyl-CoA; Creatine; Spermidine; 4-Aminobutanoate; Feruloyl-CoA; 5-Aminopentanoate; N-Carbamoylputrescine; L-Aspartate 4-semialdehyde; Nitric oxide; 4-Aminobutyraldehyde; Guanidinoacetate; Spermine; D-Proline; Creatinine; Homocarnosine; 1,3-Diaminopropane; 4-Guanidinobutanoate; N-Carbamoylsarcosine; 5-Amino-2-oxopentanoic acid; S-Adenosylmethioninamine; Hydroxyproline; L-Glutamate 5-semialdehyde; N-Acetyl-L-glutamate 5-semialdehyde; Nopaline; Phosphocreatine; N-Methylhydantoin; 4-Guanidinobutanal; N-Acetylputrescine; 4-Acetamidobutanoate; 4-Guanidinobutanamide; Phosphoguanidinoacetate; L-Glutamyl 5-phosphate; N2-Succinyl-L-arginine; Norspermidine; N2-Succinyl-L-ornithine; 1-Pyrroline-2-carboxylate; 5-Guanidino-2-oxopentanoate; (S)-1-Pyrroline-5-carboxylate; Octopine; L-1-Pyrroline-3-hydroxy-5-carboxylate; trans-3-Hydroxy-L-proline; N-Succinyl-L-glutamate; N-Succinyl-L-glutamate 5-semialdehyde; N(omega)-Hydroxyarginine; N4-Acetylaminobutanal; L-4-Hydroxyglutamate semialdehyde; L-Arginine phosphate; (4R)-4-Hydroxy-2-oxoglutarate; L-erythro-4-Hydroxyglutamate; Feruloylputrescine; gamma-L-Glutamylputrescine; gamma-Glutamyl-gamma-aminobutyraldehyde; 4-(L-gamma-Glutamylamino)butanoate; Carboxyspermidine; Carboxynorspermidine; p-Coumaroylputrescine; cis-3-Hydroxy-L-proline; N1-(3-Aminopropyl)agmatine; N1-[(S)-3-amino-3-carboxypropyl]agmatine

Modules complete in this genome:
Proline biosynthesis, glutamate => proline (M00015)

Related pathways:
Citrate cycle (TCA cycle); Arginine biosynthesis; Alanine, aspartate and glutamate metabolism; Glycine, serine and threonine metabolism; Cysteine and methionine metabolism; Lysine degradation; beta-Alanine metabolism; D-Amino acid metabolism; Glutathione metabolism; Glyoxylate and dicarboxylate metabolism; Pantothenate and CoA biosynthesis
